Ubiquinone and other terpenoid-quinone biosynthesis - Candidatus Puniceispirillum marinum
KEGG pathway apb00130
Organism: Candidatus Puniceispirillum marinum (Prokaryotes > Bacteria > Alphaproteobacteria > Puniceispirillum)
Genes are placed on KEGG's reference pathway by orthology. The organism may not use every step.
Only part of this genome's gene assignments is listed here.
Class: Metabolism > Metabolism of cofactors and vitamins

[Ubiquinone biosynthesis, prokaryotes, chorismate (+ polyprenyl-PP) => ubiquinol (module M00117, partly present)]
(1) Chorismate <=> 4-Hydroxybenzoate. Reaction R01302.
(2) 4-Hydroxybenzoate + all-trans-Polyprenyl diphosphate => 4-Hydroxy-3-polyprenylbenzoate. all-trans-Polyprenyl diphosphate + 4-Hydroxybenzoate <=> 4-Hydroxy-3-polyprenylbenzoate + Diphosphate (R05000, EC 2.5.1.39). Catalysed by 4-hydroxybenzoate polyprenyltransferase: SAR116_1126.
(3) 4-Hydroxy-3-polyprenylbenzoate => 2-Polyprenylphenol. Reaction R04985.
(4) 2-Polyprenylphenol => 2-Polyprenyl-6-hydroxyphenol. Reaction R08768.
(5) 2-Polyprenyl-6-hydroxyphenol => 2-Polyprenyl-6-methoxyphenol. 2-Polyprenyl-6-hydroxyphenol + S-Adenosyl-L-methionine <=> 2-Polyprenyl-6-methoxyphenol + S-Adenosyl-L-homocysteine (R08769, EC 2.1.1.222). Catalysed by 2-polyprenyl-6-hydroxyphenyl methylase / 3-demethylubiquinone-9 3-methyltransferase: SAR116_1926.
(6) 2-Polyprenyl-6-methoxyphenol => 2-Methoxy-6-all-trans-polyprenyl-1,4-benzoquinol. Reaction R12658.
(7) 2-Methoxy-6-all-trans-polyprenyl-1,4-benzoquinol => 5-Methoxy-2-methyl-3-(all-trans-polyprenyl)benzene-1,4-diol. S-Adenosyl-L-methionine + 2-Methoxy-6-all-trans-polyprenyl-1,4-benzoquinol <=> S-Adenosyl-L-homocysteine + 5-Methoxy-2-methyl-3-(all-trans-polyprenyl)benzene-1,4-diol (R09737, EC 2.1.1.201). Catalysed by demethylmenaquinone methyltransferase / 2-methoxy-6-polyprenyl-1,4-benzoquinol methylase: SAR116_1563.
(8) 5-Methoxy-2-methyl-3-(all-trans-polyprenyl)benzene-1,4-diol => 3-Demethylubiquinol. 5-Methoxy-2-methyl-3-(all-trans-polyprenyl)benzene-1,4-diol + Reduced acceptor + Oxygen <=> 3-Demethylubiquinol + Acceptor + H2O (R12067, EC 1.14.99.60). Catalysed by 3-demethoxyubiquinol 3-hydroxylase: SAR116_1150.
(9) 3-Demethylubiquinol => Ubiquinol. S-Adenosyl-L-methionine + 3-Demethylubiquinol <=> S-Adenosyl-L-homocysteine + Ubiquinol (R12657, EC 2.1.1.64). Catalysed by 2-polyprenyl-6-hydroxyphenyl methylase / 3-demethylubiquinone-9 3-methyltransferase: SAR116_1926.

[Further reactions]
* Demethylmenaquinol => Menaquinol. Demethylmenaquinol + S-Adenosyl-L-methionine <=> Menaquinol + S-Adenosyl-L-homocysteine (R09736, EC 2.1.1.163). Catalysed by demethylmenaquinone methyltransferase / 2-methoxy-6-polyprenyl-1,4-benzoquinol methylase: SAR116_1563.
* Links 2-Polyprenyl-3-methyl-6-methoxy-1,4-benzoquinone and 2-Polyprenyl-3-methyl-5-hydroxy-6-methoxy-1,4-benzoquinone. 2-Polyprenyl-3-methyl-6-methoxy-1,4-benzoquinone + Reduced acceptor + Oxygen <=> 2-Polyprenyl-3-methyl-5-hydroxy-6-methoxy-1,4-benzoquinone + Acceptor + H2O (R08775, EC 1.14.13.-). Catalysed by 3-demethoxyubiquinol 3-hydroxylase: SAR116_1150.
* 3-(4-Hydroxyphenyl)pyruvate => Homogentisate. 3-(4-Hydroxyphenyl)pyruvate + Oxygen <=> Homogentisate + CO2 (R02521, EC 1.13.11.27). Catalysed by 4-hydroxyphenylpyruvate dioxygenase: SAR116_1810.
* 2-Polyprenyl-6-methoxy-1,4-benzoquinone + S-Adenosyl-L-methionine <=> 2-Polyprenyl-3-methyl-6-methoxy-1,4-benzoquinone + S-Adenosyl-L-homocysteine (R08774). Catalysed by demethylmenaquinone methyltransferase / 2-methoxy-6-polyprenyl-1,4-benzoquinol methylase: SAR116_1563.
